Organism: Yimella lutea. Proteins placed by automatic annotation (unreviewed entries).

Member: D-alanine--D-alanine ligase (EC 6.3.2.4). Genes: ddl (FB459_2930, A0A542EJB5)
  2 D-alanine + ATP = D-alanyl-D-alanine + ADP + phosphate + H(+) [RHEA:11224]
Member: UDP-N-acetylmuramate dehydrogenase (EC 1.3.1.98). Genes: murB (FB459_3316, A0A542EK77)
  UDP-N-acetyl-alpha-D-muramate + NADP(+) = UDP-N-acetyl-3-O-(1-carboxyvinyl)-alpha-D-glucosamine + NADPH + H(+) [RHEA:12248]
Member: glutamate racemase (EC 5.1.1.3). Genes: murI (FB459_1432, A0A542EF83)
  L-glutamate = D-glutamate [RHEA:12813]
Member: UDP-N-acetylmuramoyl-L-alanine--D-glutamate ligase (EC 6.3.2.9). Genes: murD (FB459_1627, A0A542EFV7)
  UDP-N-acetyl-alpha-D-muramoyl-L-alanine + D-glutamate + ATP = UDP-N-acetyl-alpha-D-muramoyl-L-alanyl-D-glutamate + ADP + phosphate + H(+) [RHEA:16429]
Member: UDP-N-acetylmuramate--L-alanine ligase (EC 6.3.2.8). Genes: murC (FB459_1630, A0A542EFS4)
  UDP-N-acetyl-alpha-D-muramate + L-alanine + ATP = UDP-N-acetyl-alpha-D-muramoyl-L-alanine + ADP + phosphate + H(+) [RHEA:23372]
Member: UDP-N-acetylmuramoyl-tripeptide--D-alanyl-D-alanine ligase (EC 6.3.2.10). Genes: murF (FB459_1625, A0A542EFT1)
  D-alanyl-D-alanine + UDP-N-acetyl-alpha-D-muramoyl-L-alanyl-gamma-D-glutamyl-meso-2,6-diaminopimelate + ATP = UDP-N-acetyl-alpha-D-muramoyl-L-alanyl-gamma-D-glutamyl-meso-2,6-diaminopimeloyl-D-alanyl-D-alanine + ADP + phosphate + H(+) [RHEA:28374]
Member: phospho-N-acetylmuramoyl-pentapeptide-transferase (EC 2.7.8.13). Genes: mraY (FB459_1626, A0A542EFU5)
  UDP-N-acetyl-alpha-D-muramoyl-L-alanyl-gamma-D-glutamyl-meso-2,6-diaminopimeloyl-D-alanyl-D-alanine + di-trans,octa-cis-undecaprenyl phosphate = di-trans,octa-cis-undecaprenyl diphospho-N-acetyl-alpha-D-muramoyl-L-alanyl-D-glutamyl-meso-2,6-diaminopimeloyl-D-alanyl-D-alanine + UMP [RHEA:28386]
Member: undecaprenyldiphospho-muramoylpentapeptide beta-N-acetylglucosaminyltransferase (EC 2.4.1.227). Genes: murG (FB459_1629, A0A542EFQ6)
  di-trans,octa-cis-undecaprenyl diphospho-N-acetyl-alpha-D-muramoyl-L-alanyl-D-glutamyl-meso-2,6-diaminopimeloyl-D-alanyl-D-alanine + UDP-N-acetyl-alpha-D-glucosamine = di-trans,octa-cis-undecaprenyl diphospho-[N-acetyl-alpha-D-glucosaminyl-(1->4)]-N-acetyl-alpha-D-muramoyl-L-alanyl-D-glutamyl-meso-2,6-diaminopimeloyl-D-alanyl-D-alanine + UDP + H(+) [RHEA:31227]
Other members. Genes: murE (FB459_0537, A0A542ECT1), FB459_3357 (A0A542EKC2), FB459_3358 (A0A542EKC3)

Pathway: peptidoglycan biosynthesis (cell wall biogenesis) in Yimella lutea.
